Thiamine diphosphate biosynthesis in Thomasclavelia spiroformis DSM 1552

Class: Cofactor biosynthesis. Proteins placed by automatic annotation (unreviewed entries).

Sub-pathway: 4-methyl-5-(2-phosphoethyl)-thiazole from 5-(2-hydroxyethyl)-4-methylthiazole
Step 1 of 1: hydroxyethylthiazole kinase (EC 2.7.1.50). Genes: thiM (CLOSPI_00569, B1C042)
  5-(2-hydroxyethyl)-4-methylthiazole + ATP = 4-methyl-5-(2-phosphooxyethyl)-thiazole + ADP + H(+) [RHEA:24212]

Sub-pathway: thiamine phosphate from 4-amino-2-methyl-5-diphosphomethylpyrimidine and 4-methyl-5-(2-phosphoethyl)-thiazole
Step 1 of 1: thiamine phosphate synthase (EC 2.5.1.3). Genes: thiE (CLOSPI_00568, B1C041)
  2-[(2R,5Z)-2-carboxy-4-methylthiazol-5(2H)-ylidene]ethyl phosphate + 4-amino-2-methyl-5-(diphosphooxymethyl)pyrimidine + 2 H(+) = thiamine phosphate + CO2 + diphosphate [RHEA:47844]
  4-methyl-5-(2-phosphooxyethyl)-thiazole + 4-amino-2-methyl-5-(diphosphooxymethyl)pyrimidine + H(+) = thiamine phosphate + diphosphate [RHEA:22328]
  2-(2-carboxy-4-methylthiazol-5-yl)ethyl phosphate + 4-amino-2-methyl-5-(diphosphooxymethyl)pyrimidine + 2 H(+) = thiamine phosphate + CO2 + diphosphate [RHEA:47848]

Not placed at a step:
Member: tRNA uracil 4-sulfurtransferase (EC 2.8.1.4). Genes: thiI (CLOSPI_00955, B1C172)
  [ThiI sulfur-carrier protein]-S-sulfanyl-L-cysteine + a uridine in tRNA + 2 reduced [2Fe-2S]-[ferredoxin] + ATP + H(+) = [ThiI sulfur-carrier protein]-L-cysteine + a 4-thiouridine in tRNA + 2 oxidized [2Fe-2S]-[ferredoxin] + AMP + diphosphate [RHEA:24176]
  [ThiS sulfur-carrier protein]-C-terminal Gly-Gly-AMP + S-sulfanyl-L-cysteinyl-[cysteine desulfurase] + AH2 = [ThiS sulfur-carrier protein]-C-terminal-Gly-aminoethanethioate + L-cysteinyl-[cysteine desulfurase] + A + AMP + 2 H(+) [RHEA:43340]
